Organism: Wenjunlia vitaminophila. Proteins placed by automatic annotation (unreviewed entries).

Sub-pathway: S-adenosyl-L-methionine from L-methionine
Step 1 of 1: methionine adenosyltransferase (EC 2.5.1.6). Genes: metK (AQ490_14960, A0A0T6LWF3)
  L-methionine + ATP + H2O = S-adenosyl-L-methionine + phosphate + diphosphate [RHEA:21080]

Pathway: S-adenosyl-L-methionine biosynthesis (amino-acid biosynthesis) in Wenjunlia vitaminophila.
